Organism: Halobellus salinus. Proteins placed by automatic annotation (unreviewed entries).

Sub-pathway: (S)-dihydroorotate from bicarbonate
Step 1 of 3: carbamoyl-phosphate synthase (glutamine-hydrolyzing) (EC 6.3.5.5); glutaminase (EC 3.5.1.2). Genes: carA (GCM10008995_25670, A0A830EDC7)
  hydrogencarbonate + L-glutamine + 2 ATP + H2O = carbamoyl phosphate + L-glutamate + 2 ADP + phosphate + 2 H(+) [RHEA:18633]
  L-glutamine + H2O = L-glutamate + NH4(+) [RHEA:15889]
Step 1 of 3: carbamoyl-phosphate synthase (glutamine-hydrolyzing) (EC 6.3.5.5); carbamoyl-phosphate synthase (ammonia) (EC 6.3.4.16). Genes: carB (GCM10008995_14830, A0A830EQ25)
  hydrogencarbonate + L-glutamine + 2 ATP + H2O = carbamoyl phosphate + L-glutamate + 2 ADP + phosphate + 2 H(+) [RHEA:18633]
  hydrogencarbonate + NH4(+) + 2 ATP = carbamoyl phosphate + 2 ADP + phosphate + 2 H(+) [RHEA:18029]
Step 2 of 3: aspartate carbamoyltransferase (EC 2.1.3.2). Genes: pyrB (GCM10008995_11610, A0A830ERN3)
  carbamoyl phosphate + L-aspartate = N-carbamoyl-L-aspartate + phosphate + H(+) [RHEA:20013]
Step 3 of 3: dihydroorotase (EC 3.5.2.3). Genes: pyrC (GCM10008995_02960, A0A830E760)
  (S)-dihydroorotate + H2O = N-carbamoyl-L-aspartate + H(+) [RHEA:24296]

Sub-pathway: orotate from (S)-dihydroorotate (quinone route)
Step 1 of 1: dihydroorotate dehydrogenase (quinone) (EC 1.3.5.2). Genes: pyrD (GCM10008995_16170, A0A830EAJ5)
  (S)-dihydroorotate + a quinone = orotate + a quinol [RHEA:30187]

Sub-pathway: UMP from orotate
Step 1 of 2: orotate phosphoribosyltransferase (EC 2.4.2.10). Genes: pyrE (GCM10008995_10070, A0A830E8N6)
  orotidine 5'-phosphate + diphosphate = orotate + 5-phospho-alpha-D-ribose 1-diphosphate [RHEA:10380]
Step 2 of 2: orotidine-5'-phosphate decarboxylase (EC 4.1.1.23). Genes: pyrF (GCM10008995_14490, A0A830EFN7)
  orotidine 5'-phosphate + H(+) = UMP + CO2 [RHEA:11596]

Pathway: UMP biosynthesis via de novo pathway (pyrimidine metabolism) in Halobellus salinus.
